Protein lipoylation via endogenous pathway in Actinobacillus porcitonsillarum

Class: Protein modification. Proteins placed by automatic annotation (unreviewed entries).

Sub-pathway: protein N(6)-(lipoyl)lysine from octanoyl-[acyl-carrier-protein]
Step 1 of 2: lipoyl(octanoyl) transferase (EC 2.3.1.181). Genes: lipB (DDU33_02410, A0A2U8FHM2)
  octanoyl-[ACP] + L-lysyl-[protein] = N(6)-octanoyl-L-lysyl-[protein] + holo-[ACP] + H(+) [RHEA:17665]
Step 2 of 2: lipoyl synthase (EC 2.8.1.8). Genes: lipA (DDU33_02405, A0A2U8FIR4)
  [[Fe-S] cluster scaffold protein carrying a second [4Fe-4S](2+) cluster] + N(6)-octanoyl-L-lysyl-[protein] + 2 oxidized [2Fe-2S]-[ferredoxin] + 2 S-adenosyl-L-methionine + 4 H(+) = [[Fe-S] cluster scaffold protein] + N(6)-[(R)-dihydrolipoyl]-L-lysyl-[protein] + 4 Fe(3+) + 2 hydrogen sulfide + 2 5'-deoxyadenosine + 2 L-methionine + 2 reduced [2Fe-2S]-[ferredoxin] [RHEA:16585]
